Organism: Raoultella planticola
Category: Metabolite Pathway / Metabolic
Propagated by homology from SMP0000967

## Summary
The colonic acid building blocks biosynthesis starts with a Beta-D-Glucose undergoing a transport reaction mediated by a glucose PTS permease. The permease phosphorylates the Beta-D-Glucose, producing a Beta-D-Glucose 6-phosphate. This compound can either change to an Alpha-D-Glucose 6-phosphate spontaneously or into a fructose 6-phosphate through a glucose-6-phosphate isomerase. The latter compound can also be present in E.coli through the interaction of D-fructose and a mannose PTS permease which phosphorylate the D-fructose. Fructose 6-phosphate interacts in a reversible reaction with mannose-6-phosphate isomerase in order to produce a Alpha-D-mannose 6-phosphate. This compound can also be present in E.coli through the interaction of Alpha-D-mannose and a mannose PTS permease which phosphorylates the alpha-D-mannose. Alpha-D-mannose 6-phosphate interacts in a reversible reaction with a phosphomannomutase to produce a alpha-D-mannose 1-phosphate. This compound in turn with a hydrogen ion and gtp undergoes a reaction with a mannose-1-phosphate guanylyltransferase, releasing a pyrophosphate and producing a guanosine diphosphate mannose. Guanosine diphosphate mannose interacts with gdp-mannose 4,6-dehydratase releasing a water, and gdp-4-dehydro-6-deoxy-D-mannose. This compound in turn with hydrogen ion and NADPH interact with GDP-L-fucose synthase releasing NADP and producing a GDP-L-fucose. The Alpha-D-Glucose 6-phosphate interacts in a reversible reaction with phosphoglucomutase-1 to produce a alpha-D-glucose 1-phosphate. This in turn with UTP and hydrogen ion interact with UTP--glucose-1-phosphate uridyleltransferase releasing a pyrophosphate and UDP-glucose. UDP-glucose can either interact with galactose-1-phosphate uridylyltransferase to produce a UDP-galactose or in turn with NAD and water interact with UDP-glucose 6-dehydrogenase releasing a NADH and a hydrogen ion and producing a UDP-glucuronate. GDP-L-fucose, UDP-glucose, UDP-galactose and UDP-glucuronate are sugars that need to be activated in the form of nucleotide sugar prior to their assembly into colanic acid, also known as M antigen. Colanic acid is an extracellular polysaccharide which has been linked to a cluster of 19 genes(wca).

## Proteins
Phosphoglucosamine mutase; dTDP-glucose 4,6-dehydratase; GDP-L-fucose synthase; Phosphoglucomutase; UTP--glucose-1-phosphate uridylyltransferase; Galactose-1-phosphate uridylyltransferase; UDP-N-acetyl-D-mannosamine dehydrogenase; Phosphocarrier protein HPr; Transporter; Glucose-specific phosphotransferase enzyme IIA component

## Genes in the diagram
glmM, DN603_03370, rffG, fcl, DN603_31620, galF, ywqF, NCTC12998_06967, DN603_04145, NCTC12998_00473, ptsH, sorB, DN603_08025

## Compounds and other labels in the diagram
D-Fructose; Fructose 6-phosphate; GDP-4-Dehydro-6-deoxy-D-mannose; GDP-L-fucose; Glucosamine; Glucose 6-phosphate; Guanosine diphosphate mannose; Guanosine triphosphate; Hydrogen Ion; NAD; NADH; NADP; NADPH; Protein; Pyrophosphate; Uridine diphosphategalactose; Uridine diphosphate glucose; Uridine diphosphate glucuronic acid; Uridine triphosphate; Water; α-D-glucose-1-phosphate; α-D-mannose; α-D-mannose 1-phosphate; α-D-Mannose 6-phosphate; β-D-Glucose; β-D-Glucose 6-phosphate

## Reactions among these elements
1. GDP-L-fucose + NADP <=> GDP-4-Dehydro-6-deoxy-D-mannose + NADPH; enzyme: GDP-L-fucose synthase
2. β-D-Glucose 6-phosphate => Glucose 6-phosphate
3. Glucose 6-phosphate <=> α-D-glucose-1-phosphate; enzyme: phosphoglucomutase
4. α-D-glucose-1-phosphate + Uridine triphosphate + Hydrogen Ion => Pyrophosphate + Uridine diphosphate glucose; enzyme: UTP--glucose-1-phosphate uridylyltransferase
5. Uridine diphosphate glucose => Uridine diphosphategalactose; enzyme: galactose-1-phosphate uridylyltransferase, Galactose-1-phosphate uridylyltransferase

Pathway: Colanic Acid Building Blocks Biosynthesis (SMP0459807, PW478385)